Pentose phosphate pathway in Collinsella aerofaciens ERR2230090
Subsystem of AGORA2 Collinsella aerofaciens ERR2230090, a genome-scale metabolic model of Collinsella aerofaciens ERR2230090, version 2.01. It holds 12 reactions and 14 genes.

reaction | equation | compartment | EC | gene rule | PMID
DRBK: Deoxyribokinase | ATP + 2-deoxy-D-ribose => 2-deoxy-D-ribose 5-phosphate(2-) + ADP + proton | cytosol | 2.7.1.15 | ERR2230090.contigs.RAST.CDS.13 | -
DRPAr: 2-Deoxy-D-ribose-5-phosphate acetaldehyde-lyase | 2-deoxy-D-ribose 5-phosphate(2-) <=> Acetaldehyde + Glyceraldehyde 3-phosphate | cytosol | 4.1.2.4 | ERR2230090.contigs.RAST.CDS.424 | -
EDA_R: 2-dehydro-3-deoxy-D-gluconate-6-phosphate | 2-Dehydro-3-deoxy-D-gluconate 6-phosphate <=> Glyceraldehyde 3-phosphate + Pyruvate | cytosol | 4.1.2.14 | ERR2230090.contigs.RAST.CDS.455 and ERR2230090.contigs.RAST.CDS.455 | -
TALA: Transaldolase | Glyceraldehyde 3-phosphate + Sedoheptulose 7-phosphate <=> D-Erythrose 4-phosphate + D-Fructose 6-phosphate | cytosol | 2.2.1.2 | ERR2230090.contigs.RAST.CDS.1044 or ERR2230090.contigs.RAST.CDS.1082 | -
FBA3: Sedoheptulose 1,7-bisphosphate D-glyceraldehyde-3-phosphate-lyase | Sedoheptulose 1,7-bisphosphate <=> Dihydroxyacetone phosphate + D-Erythrose 4-phosphate | cytosol | 4.1.2.13 | ERR2230090.contigs.RAST.CDS.186 | -
TKT2: Transketolase | D-Erythrose 4-phosphate + D-xylulose 5-phosphate(2-) <=> D-Fructose 6-phosphate + Glyceraldehyde 3-phosphate | cytosol | 2.2.1.1 | (ERR2230090.contigs.RAST.CDS.1708 or ERR2230090.contigs.RAST.CDS.1080) or (ERR2230090.contigs.RAST.CDS.1709 or ERR2230090.contigs.RAST.CDS.1081) | -
TKT1: Transketolase | alpha-D-Ribose 5-phosphate + D-xylulose 5-phosphate(2-) <=> Glyceraldehyde 3-phosphate + Sedoheptulose 7-phosphate | cytosol | 2.2.1.1 | (ERR2230090.contigs.RAST.CDS.1080 or ERR2230090.contigs.RAST.CDS.1708) or (ERR2230090.contigs.RAST.CDS.1709 or ERR2230090.contigs.RAST.CDS.1081) | -
PFK_3: ATPSedoheptulose 7-phosphate 1-phosphotransferase | ATP + Sedoheptulose 7-phosphate => ADP + proton + Sedoheptulose 1,7-bisphosphate | cytosol | 2.7.1.11 | ERR2230090.contigs.RAST.CDS.1958 | -
RBK: Ribokinase | ATP + D-ribose => ADP + proton + alpha-D-Ribose 5-phosphate | cytosol | 2.7.1.15 | ERR2230090.contigs.RAST.CDS.13 | -
PRPPS: Phosphoribosylpyrophosphate Synthetase | ATP + alpha-D-Ribose 5-phosphate <=> AMP + proton + 5-Phospho-alpha-D-ribose 1-diphosphate | cytosol | 2.7.6.1 | ERR2230090.contigs.RAST.CDS.567 | -
RPI: Ribose-5-Phosphate Isomerase | alpha-D-Ribose 5-phosphate <=> D-ribulose 5-phosphate(2-) | cytosol | 5.3.1.6 | ERR2230090.contigs.RAST.CDS.1898 | -
RPE: Ribulose 5-Phosphate 3-Epimerase | D-ribulose 5-phosphate(2-) <=> D-xylulose 5-phosphate(2-) | cytosol | 5.1.3.1 | ERR2230090.contigs.RAST.CDS.1633 | -

Genes: ERR2230090.contigs.RAST.CDS.13, ERR2230090.contigs.RAST.CDS.424, ERR2230090.contigs.RAST.CDS.455, ERR2230090.contigs.RAST.CDS.186, ERR2230090.contigs.RAST.CDS.1958, ERR2230090.contigs.RAST.CDS.567, ERR2230090.contigs.RAST.CDS.1633, ERR2230090.contigs.RAST.CDS.1898, ERR2230090.contigs.RAST.CDS.1044, ERR2230090.contigs.RAST.CDS.1082, ERR2230090.contigs.RAST.CDS.1080, ERR2230090.contigs.RAST.CDS.1708, ERR2230090.contigs.RAST.CDS.1709, ERR2230090.contigs.RAST.CDS.1081